Lipoprotein biosynthesis (diacylglyceryl transfer) in Truepera radiovictrix DSM 17093

Class: Protein modification. Proteins placed by automatic annotation (unreviewed entries).

Member: phosphatidylglycerol--prolipoprotein diacylglyceryl transferase (EC 2.5.1.145). Genes: lgt (Trad_1262, D7CWI6)
  L-cysteinyl-[prolipoprotein] + a 1,2-diacyl-sn-glycero-3-phospho-(1'-sn-glycerol) = an S-1,2-diacyl-sn-glyceryl-L-cysteinyl-[prolipoprotein] + sn-glycerol 1-phosphate + H(+) [RHEA:56712]
